Organism: Lyngbya aestuarii BL J. Proteins placed by automatic annotation (unreviewed entries).

Member: aconitate hydratase (EC 4.2.1.3); 2-methylisocitrate dehydratase (EC 4.2.1.99). Genes: acnB (M595_1345, U7QL50)
  citrate = D-threo-isocitrate [RHEA:10336]
  (2S,3R)-3-hydroxybutane-1,2,3-tricarboxylate = 2-methyl-cis-aconitate + H2O [RHEA:17941]

Pathway: propanoate degradation (organic acid metabolism) in Lyngbya aestuarii BL J.
